ONIVA12G14510 targets
Oryza nivara, PlantRegMap

Method: promoter scan with the factor's binding motif, no further support

Genes with the motif in their promoter (1849):
ONIVA05G13860, ONIVA01G16000, ONIVA04G16060, ONIVA09G15010, ONIVA02G29480, ONIVA10G00300, ONIVA03G43320, ONIVA10G03560, EPlONIG00000001216, EPlONIG00000000288, ONIVA10G21060, ONIVA01G24720, ONIVA04G28010, ONIVA06G18620, ONIVA10G09000, ONIVA12G17680, ONIVA08G21150, EPlONIG00000001320, ONIVA06G09260, ONIVA11G14060, ONIVA09G14880, ONIVA06G07850, ONIVA01G04970, ONIVA09G03790, ONIVA06G24710,
ONIVA04G09910, ONIVA01G33870, EPlONIG00000000258, ONIVA01G49010, ONIVA03G36250, ONIVA09G07270, ONIVA07G07590, ONIVA03G15700, ONIVA01G03480, ONIVA07G18390, ONIVA08G25940, ONIVA01G11420, ONIVA04G17470, ONIVA01G07620, ONIVA07G03970, ONIVA06G27570, ONIVA01G51960, ONIVA06G24300, ONIVA02G05060, ONIVA01G28520, ONIVA06G23100, ONIVA12G00180, ONIVA02G39140, ONIVA09G18330, ONIVA02G32000,
ONIVA08G10000, EPlONIG00000001947, EPlONIG00000001317, ONIVA06G00520, ONIVA02G00240, ONIVA01G47350, ONIVA01G07370, ONIVA11G19880, ONIVA08G18080, ONIVA06G17250, ONIVA02G23920, EPlONIG00000000330, ONIVA08G21130, ONIVA08G12080, ONIVA01G33540, ONIVA12G13960, ONIVA10G06970, ONIVA05G02420, ONIVA04G07510, ONIVA08G11470, ONIVA12G15430, ONIVA07G06920, ONIVA05G13050, EPlONIG00000001507, ONIVA02G21770,
ONIVA07G18050, ONIVA03G41560, ONIVA11G21360, ONIVA04G06170, ONIVA01G50610, ONIVA03G25460, ONIVA05G15580, ONIVA04G01110, ONIVA01G03120, ONIVA01G28780, ONIVA09G19540, ONIVA10G19610, ONIVA07G22120, ONIVA02G12450, EPlONIG00000000482, ONIVA05G28470, EPlONIG00000001777, ONIVA06G30560, ONIVA01G20080, ONIVA01G16540, ONIVA11G11610, ONIVA03G14150, EPlONIG00000001599, ONIVA10G05900, ONIVA01G18180,
ONIVA04G22910, ONIVA12G05240, ONIVA03G35920, ONIVA03G33490, ONIVA03G04590, ONIVA05G24430, EPlONIG00000001820, EPlONIG00000001127, ONIVA05G03180, ONIVA01G11780, ONIVA10G09650, ONIVA05G23210, ONIVA05G13720, ONIVA04G12270, ONIVA03G31930, ONIVA05G14370, ONIVA11G12240, ONIVA02G32090, ONIVA02G37020, EPlONIG00000000160, ONIVA06G05030, ONIVA12G04370, ONIVA03G34780, ONIVA10G21590, ONIVA07G16680,
ONIVA01G11750, ONIVA01G34700, EPlONIG00000001014, ONIVA05G27880, ONIVA02G40020, ONIVA10G03840, ONIVA10G09750, ONIVA01G42160, ONIVA07G21110, ONIVA01G11400, ONIVA03G29330, EPlONIG00000001480, ONIVA01G00690, ONIVA05G28990, ONIVA10G08800, ONIVA01G00860, ONIVA04G27200, ONIVA08G14180, ONIVA07G07180, ONIVA04G19300, ONIVA05G26660, ONIVA11G19610, ONIVA12G00350, ONIVA03G15190, ONIVA10G21070,
ONIVA09G01930, ONIVA03G32490, ONIVA02G36650, ONIVA07G18190, ONIVA11G14250, ONIVA06G22020, ONIVA02G23080, ONIVA07G06840, ONIVA12G04700, ONIVA01G25770, EPlONIG00000001444, ONIVA10G02920, ONIVA02G11200, ONIVA05G29980, ONIVA02G09370, ONIVA08G19930, ONIVA06G22380, ONIVA04G21160, ONIVA02G16460, ONIVA12G05820, ONIVA07G02520, ONIVA05G18110, ONIVA09G17280, ONIVA03G11650, EPlONIG00000000206,
ONIVA12G10130, ONIVA01G04470, ONIVA03G18580, ONIVA05G06690, ONIVA07G27200, ONIVA11G16580, ONIVA03G25050, ONIVA01G15900, ONIVA04G21730, ONIVA03G31190, ONIVA08G16350, ONIVA02G35330, ONIVA11G10990, ONIVA04G16720, ONIVA02G00820, ONIVA08G26140, ONIVA11G17980, ONIVA06G08760, ONIVA09G18190, ONIVA09G16600, ONIVA03G25080, ONIVA02G31720, ONIVA01G45160, ONIVA01G01880, ONIVA01G51170,
ONIVA06G08260, EPlONIG00000000157, ONIVA06G20730, EPlONIG00000000496, ONIVA08G05340, EPlONIG00000001361, ONIVA02G03930, ONIVA06G17320, ONIVA08G23450, ONIVA02G10390, ONIVA03G04670, ONIVA06G29990, ONIVA03G13670, ONIVA12G06480, ONIVA05G10040, ONIVA02G33710, ONIVA03G17220, ONIVA01G45390, ONIVA08G15490, ONIVA07G03660, ONIVA07G01310, ONIVA11G00420, ONIVA04G03560, ONIVA05G00750, ONIVA03G43130,
ONIVA05G12540, ONIVA01G33360, ONIVA02G38380, ONIVA07G14400, ONIVA12G17010, ONIVA08G07040, ONIVA05G13060, ONIVA01G12500, EPlONIG00000000269, ONIVA03G40560, ONIVA01G11790, EPlONIG00000001399, ONIVA05G18050, ONIVA10G14330, ONIVA07G08800, ONIVA04G22520, ONIVA10G10610, ONIVA04G11070, ONIVA05G03300, ONIVA11G02600, ONIVA02G10540, EPlONIG00000001035, ONIVA03G14850, EPlONIG00000001580, ONIVA07G06040,
ONIVA09G04790, ONIVA09G06640, ONIVA02G02920, ONIVA10G10630, ONIVA03G01340, ONIVA11G01560, ONIVA01G30260, ONIVA06G07130, ONIVA07G12650, ONIVA12G14250, EPlONIG00000001477, ONIVA11G01490, ONIVA03G39310, ONIVA01G13220, ONIVA03G16010, ONIVA08G25040, ONIVA02G06520, ONIVA02G01920, EPlONIG00000000087, ONIVA04G06130, ONIVA11G08030, ONIVA04G18990, ONIVA01G00730, ONIVA08G22560, ONIVA09G19160,
ONIVA07G26000, ONIVA06G02410, ONIVA06G23440, EPlONIG00000000656, ONIVA07G06510, ONIVA08G09550, ONIVA10G09460, ONIVA06G03900, ONIVA03G30940, ONIVA06G26710, ONIVA12G05810, ONIVA06G27540, ONIVA06G08670, ONIVA12G14320, ONIVA01G23520, ONIVA07G04940, ONIVA06G13250, ONIVA12G01670, ONIVA07G23310, ONIVA09G16340, ONIVA06G11490, ONIVA08G03720, ONIVA03G11010, ONIVA01G23200, ONIVA10G00120,
ONIVA01G32030, ONIVA07G00140, ONIVA05G10380, ONIVA07G13850, ONIVA06G10650, ONIVA07G21660, ONIVA04G09720, ONIVA06G25500, ONIVA05G01790, ONIVA06G13040, ONIVA05G20880, ONIVA04G14320, ONIVA09G15760, ONIVA06G27530, ONIVA01G18650, ONIVA09G17070, ONIVA03G28750, ONIVA06G14020, ONIVA10G16850, ONIVA11G11080, ONIVA04G28370, ONIVA12G15320, ONIVA07G06440, EPlONIG00000000221, ONIVA08G17580,
ONIVA01G33380, ONIVA06G23280, ONIVA05G03590, ONIVA07G11450, EPlONIG00000000333, ONIVA03G19130, EPlONIG00000001290, ONIVA01G12990, ONIVA01G42270, ONIVA08G22240, ONIVA10G22120, ONIVA02G20570, ONIVA11G00480, ONIVA06G09250, ONIVA05G21770, ONIVA09G00260, ONIVA07G04320, ONIVA07G24870, ONIVA01G39150, ONIVA05G01040, ONIVA11G23160, ONIVA06G23580, ONIVA10G21630, EPlONIG00000000235, ONIVA07G12270,
ONIVA01G32420, EPlONIG00000000943, ONIVA07G12030, ONIVA01G03860, ONIVA09G15040, ONIVA01G05960, ONIVA01G30030, ONIVA08G15600, ONIVA01G03840, ONIVA03G36190, ONIVA06G04730, ONIVA07G15620, ONIVA06G04860, ONIVA12G06340, ONIVA04G21580, ONIVA08G24950, ONIVA07G05290, ONIVA05G20870, ONIVA08G19910, ONIVA02G18650, ONIVA06G19360, ONIVA04G06870, ONIVA11G04460, ONIVA03G14630, ONIVA04G19380,
ONIVA01G09580, EPlONIG00000001389, ONIVA01G22460, ONIVA08G16430, ONIVA02G04050, ONIVA09G20050, ONIVA01G22000, ONIVA03G17880, ONIVA06G30960, ONIVA11G13560, ONIVA06G21300, ONIVA03G26180, ONIVA04G03790, ONIVA10G09410, ONIVA01G00040, ONIVA02G17280, ONIVA09G00070, ONIVA03G07250, ONIVA03G02950, ONIVA01G14990, ONIVA04G27560, ONIVA06G27250, ONIVA12G06740, ONIVA06G04140, ONIVA04G01640,
ONIVA12G16600, ONIVA01G03410, ONIVA07G02810, ONIVA06G03570, ONIVA05G07790, ONIVA02G00810, ONIVA01G15400, ONIVA01G20280, ONIVA04G08160, ONIVA06G12260, ONIVA07G00930, ONIVA10G09710, ONIVA07G01520, ONIVA01G25950, ONIVA06G08020, ONIVA01G02590, ONIVA11G01410, ONIVA08G05060, ONIVA01G15010, ONIVA01G46630, ONIVA01G25660, ONIVA06G17470, EPlONIG00000001336, ONIVA10G21170, ONIVA01G22860,
ONIVA11G16990, ONIVA09G10560, ONIVA01G10430, ONIVA01G50910, ONIVA07G14920, ONIVA11G01050, ONIVA10G21430, ONIVA10G19870, ONIVA11G03720, ONIVA11G22630, ONIVA02G36680, ONIVA02G21620, ONIVA04G26760, ONIVA02G30930, ONIVA06G04550, ONIVA03G43840, ONIVA12G01950, ONIVA01G29270, ONIVA05G12650, ONIVA04G05940, EPlONIG00000001408, ONIVA06G15570, ONIVA05G13200, ONIVA08G06150, ONIVA07G17210,
ONIVA06G01320, ONIVA02G34320, ONIVA04G17840, ONIVA11G03960, ONIVA07G25750, ONIVA10G06140, ONIVA06G29800, ONIVA09G02880, ONIVA09G01380, EPlONIG00000001256, ONIVA04G10080, ONIVA04G16900, ONIVA11G18300, ONIVA01G24000, ONIVA04G19520, ONIVA11G20320, ONIVA10G19460, ONIVA08G09480, ONIVA07G03060, ONIVA08G09370, ONIVA11G03140, ONIVA01G03420, ONIVA11G05640, ONIVA12G14800, ONIVA11G16010,
ONIVA10G00980, ONIVA07G18610, ONIVA02G09940, ONIVA03G19240, ONIVA10G04000, ONIVA06G13770, ONIVA03G07140, EPlONIG00000001246, ONIVA06G30910, EPlONIG00000001650, ONIVA04G14430, ONIVA07G03200, ONIVA11G18620, ONIVA04G26490, EPlONIG00000000456, ONIVA07G09260, ONIVA08G21490, ONIVA05G11000, ONIVA02G29800, ONIVA09G06400, ONIVA03G13400, ONIVA04G28330, ONIVA08G09060, ONIVA06G07440, EPlONIG00000001277,
ONIVA05G05550, ONIVA09G18660, ONIVA12G05280, ONIVA03G13860, ONIVA06G19800, ONIVA02G36670, ONIVA02G03620, ONIVA07G17110, ONIVA02G17540, ONIVA03G00330, ONIVA04G10330, ONIVA01G36070, ONIVA11G10480, ONIVA11G05950, ONIVA02G22530, ONIVA09G14080, ONIVA07G09430, ONIVA08G20960, ONIVA04G27270, ONIVA03G41630, EPlONIG00000001299, ONIVA02G21020, ONIVA11G15800, ONIVA02G24040, ONIVA07G11370,
ONIVA11G14660, ONIVA06G25830, ONIVA03G04830, ONIVA03G37350, ONIVA06G07230, ONIVA06G24650, ONIVA04G20240, ONIVA08G03180, EPlONIG00000001319, ONIVA03G28790, ONIVA01G12410, ONIVA04G19090, ONIVA11G10400, ONIVA12G02370, ONIVA08G22380, ONIVA02G10900, EPlONIG00000000060, ONIVA03G07090, ONIVA05G18290, ONIVA01G22720, ONIVA10G06040, ONIVA06G05490, ONIVA09G01760, ONIVA01G43520, ONIVA09G10680,
EPlONIG00000001017, ONIVA05G17800, ONIVA08G06030, ONIVA08G01840, ONIVA06G11510, ONIVA01G34590, ONIVA01G49810, ONIVA01G12450, ONIVA10G12370, ONIVA10G05790, ONIVA10G01270, ONIVA02G07010, EPlONIG00000001015, ONIVA04G06160, ONIVA02G06040, ONIVA02G19120, EPlONIG00000000282, ONIVA11G17480, EPlONIG00000000452, ONIVA06G20740, ONIVA10G17580, ONIVA02G31580, ONIVA08G15110, ONIVA10G20380, ONIVA03G00990,
ONIVA09G19010, ONIVA12G15790, ONIVA07G06500, ONIVA03G41250, ONIVA11G08300, ONIVA08G22630, ONIVA07G09020, ONIVA03G37380, ONIVA07G22840, ONIVA11G20050, ONIVA06G28950, ONIVA03G39570, ONIVA06G27550, ONIVA10G19190, ONIVA11G02220, ONIVA03G11560, ONIVA12G14450, ONIVA08G09950, ONIVA04G18660, ONIVA03G06150, ONIVA03G25650, ONIVA01G15130, ONIVA02G39540, EPlONIG00000000366, ONIVA05G16370,
ONIVA01G32430, ONIVA02G00340, ONIVA12G17880, ONIVA02G31950, ONIVA09G17200, ONIVA06G07940, ONIVA05G07460, ONIVA05G17850, ONIVA04G26190, ONIVA09G18870, ONIVA04G14610, ONIVA12G02260, ONIVA08G26330, ONIVA06G09510, ONIVA03G08650, ONIVA05G04420, ONIVA03G00770, ONIVA08G12020, ONIVA03G38690, ONIVA05G07420, ONIVA03G04570, ONIVA02G29470, ONIVA03G30390, ONIVA03G34000, ONIVA08G26880,
ONIVA02G28540, ONIVA02G41250, ONIVA11G02140, ONIVA10G17940, ONIVA12G03470, ONIVA07G21300, ONIVA05G22830, ONIVA10G00550, ONIVA08G03790, ONIVA02G40380, ONIVA03G22430, ONIVA05G29690, ONIVA05G22450, ONIVA04G23790, ONIVA12G09900, ONIVA01G26140, ONIVA03G03620, ONIVA08G21070, ONIVA05G07410, ONIVA11G12560, ONIVA09G12300, ONIVA07G19650, ONIVA11G08040, ONIVA01G37020, ONIVA05G22040,
ONIVA03G40590, ONIVA06G20780, ONIVA01G31060, ONIVA01G21310, ONIVA12G18490, ONIVA02G39040, ONIVA08G18210, ONIVA07G09280, ONIVA10G17470, ONIVA09G15900, ONIVA07G02320, ONIVA09G20030, ONIVA07G11170, EPlONIG00000000370, ONIVA03G40570, ONIVA11G18880, ONIVA08G23290, ONIVA03G03200, ONIVA11G19360, ONIVA01G15550, ONIVA02G07100, ONIVA12G15540, ONIVA08G01650, ONIVA04G14450, ONIVA08G19600,
ONIVA06G23360, EPlONIG00000001436, ONIVA02G09440, ONIVA09G02720, ONIVA09G07980, ONIVA12G11450, ONIVA05G17840, ONIVA01G02580, ONIVA01G42770, ONIVA01G47400, ONIVA07G07020, ONIVA09G00220, ONIVA06G06670, ONIVA09G11700, ONIVA12G17720, ONIVA08G20340, ONIVA04G16880, ONIVA07G26460, ONIVA09G12510, ONIVA12G07610, ONIVA10G17540, ONIVA02G28740, ONIVA03G09740, ONIVA05G11370, ONIVA11G23110,
ONIVA07G22080, ONIVA06G02230, ONIVA12G16100, ONIVA05G28750, ONIVA07G24280, ONIVA03G28190, ONIVA02G21010, ONIVA04G05220, ONIVA08G03030, ONIVA04G20780, ONIVA06G08120, ONIVA01G12610, ONIVA03G22930, ONIVA02G22190, EPlONIG00000000792, EPlONIG00000000519, ONIVA07G01190, ONIVA08G17990, ONIVA12G01170, ONIVA11G07660, ONIVA03G30450, ONIVA05G18080, ONIVA09G19530, ONIVA01G16450, ONIVA01G27100,
ONIVA12G10690, ONIVA01G41380, ONIVA01G18890, ONIVA06G00170, ONIVA01G28870, ONIVA08G04990, ONIVA06G15280, ONIVA01G07560, EPlONIG00000000796, ONIVA06G05840, ONIVA08G08680, ONIVA01G38270, ONIVA03G07020, ONIVA01G50480, ONIVA01G20660, ONIVA02G10960, ONIVA10G12000, ONIVA01G18640, ONIVA10G21310, ONIVA01G02860, ONIVA03G14600, EPlONIG00000000657, ONIVA01G15260, ONIVA06G00250, ONIVA12G12150,
ONIVA10G16980, ONIVA01G06850, ONIVA02G37650, ONIVA04G14180, ONIVA01G38570, ONIVA05G19180, ONIVA02G30250, ONIVA03G22780, ONIVA08G17600, ONIVA03G16110, ONIVA06G02920, ONIVA05G05260, ONIVA01G21500, ONIVA11G02780, EPlONIG00000001602, EPlONIG00000000234, ONIVA02G28130, ONIVA09G18270, ONIVA04G23850, ONIVA01G15460, ONIVA07G23060, ONIVA09G20410, ONIVA01G24080, ONIVA12G09850, ONIVA02G18520,
ONIVA03G34030, ONIVA08G22390, ONIVA09G14360, ONIVA07G02870, ONIVA03G32000, ONIVA01G24790, ONIVA03G20720, ONIVA04G00680, EPlONIG00000000172, ONIVA01G43970, ONIVA05G05320, ONIVA11G15740, ONIVA04G11270, ONIVA06G25400, ONIVA02G27860, ONIVA11G05100, ONIVA10G12180, ONIVA07G03530, ONIVA07G00620, ONIVA11G13140, ONIVA11G02060, EPlONIG00000001195, ONIVA01G29880, ONIVA03G20810, ONIVA09G20250,
ONIVA05G27240, ONIVA12G05500, ONIVA11G02880, ONIVA01G04860, ONIVA08G20600, EPlONIG00000000781, ONIVA09G19720, ONIVA01G19150, ONIVA08G14390, ONIVA01G30350, ONIVA03G29090, ONIVA01G07920, ONIVA08G01820, ONIVA10G05800, ONIVA03G03030, ONIVA05G28540, ONIVA03G01500, ONIVA10G16800, ONIVA07G02050, ONIVA08G07990, ONIVA03G23200, ONIVA09G09260, ONIVA10G09220, ONIVA03G19370, ONIVA06G14090,
ONIVA05G23620, ONIVA02G04540, ONIVA03G17780, ONIVA05G11960, ONIVA11G18080, ONIVA03G09520, ONIVA03G23930, ONIVA04G08240, ONIVA01G31330, EPlONIG00000000890, ONIVA01G51620, ONIVA03G36940, ONIVA04G18190, ONIVA08G07590, ONIVA06G19900, ONIVA06G28210, ONIVA05G17890, ONIVA08G10010, ONIVA02G16420, ONIVA10G18510, ONIVA05G01980, ONIVA05G07660, ONIVA01G08440, ONIVA02G25230, ONIVA05G10210,
ONIVA05G24020, ONIVA05G23690, ONIVA01G07610, ONIVA10G21600, ONIVA03G09390, ONIVA04G22160, ONIVA05G03190, EPlONIG00000000044, ONIVA01G21430, ONIVA05G08480, EPlONIG00000001091, ONIVA01G47800, ONIVA01G25350, EPlONIG00000000020, EPlONIG00000001508, ONIVA08G11180, ONIVA02G35320, ONIVA03G43290, ONIVA02G24220, ONIVA09G11660, ONIVA01G47610, ONIVA03G07430, EPlONIG00000000081, ONIVA10G10220, ONIVA01G03780,
ONIVA03G29930, ONIVA03G20020, ONIVA01G42350, ONIVA02G17670, ONIVA09G13840, ONIVA11G01220, ONIVA05G12260, ONIVA05G21160, ONIVA05G13080, EPlONIG00000000046, ONIVA01G03510, ONIVA01G02400, ONIVA03G42390, ONIVA02G14250, ONIVA12G09380, ONIVA04G25290, ONIVA08G25230, ONIVA11G06280, ONIVA02G30640, ONIVA02G22280, ONIVA06G16450, ONIVA01G29870, ONIVA11G15860, ONIVA01G46460, ONIVA06G18570,
ONIVA07G07850, ONIVA04G17540, ONIVA07G23010, ONIVA12G02250, ONIVA08G01370, ONIVA02G16200, ONIVA06G08620, ONIVA09G13860, ONIVA08G17210, ONIVA06G10920, ONIVA05G04310, ONIVA05G20710, ONIVA05G27910, ONIVA08G02650, ONIVA03G33790, ONIVA04G12280, ONIVA07G21200, ONIVA11G06000, ONIVA02G28470, ONIVA06G31070, ONIVA10G01080, ONIVA04G25490, ONIVA02G38600, ONIVA03G22630, ONIVA01G21510,
ONIVA06G08010, ONIVA03G16730, ONIVA10G11570, ONIVA12G03220, ONIVA11G12920, ONIVA02G06230, ONIVA02G26720, EPlONIG00000001478, ONIVA10G01920, ONIVA04G06930, ONIVA12G03170, ONIVA03G26430, ONIVA02G28000, ONIVA02G30780, ONIVA05G04280, ONIVA08G16530, ONIVA01G04750, ONIVA01G08970, ONIVA02G22960, ONIVA08G08400, ONIVA10G15700, ONIVA11G16400, ONIVA08G09010, ONIVA03G43330, ONIVA02G34110,
ONIVA07G12560, ONIVA07G09130, ONIVA05G00890, ONIVA03G23380, ONIVA01G51490, ONIVA03G30470, ONIVA05G05310, EPlONIG00000001635, ONIVA11G16180, ONIVA11G00320, ONIVA08G26320, ONIVA12G13510, ONIVA06G04150, ONIVA06G21420, ONIVA02G07490, ONIVA03G37730, ONIVA04G13030, ONIVA04G09920, ONIVA05G27280, ONIVA09G20790, ONIVA03G41530, ONIVA06G02830, EPlONIG00000001889, ONIVA06G28090, ONIVA04G24780,
ONIVA03G33810, ONIVA06G11980, ONIVA02G31490, ONIVA03G22250, ONIVA08G14320, ONIVA06G30670, ONIVA03G17340, ONIVA02G22220, ONIVA02G02140, EPlONIG00000000697, ONIVA09G19080, ONIVA11G15570, ONIVA06G25140, ONIVA08G05680, ONIVA04G25020, ONIVA03G11570, ONIVA10G06610, ONIVA01G52160, ONIVA12G06170, ONIVA06G25910, ONIVA06G14960, ONIVA08G16680, ONIVA06G24200, ONIVA05G28230, ONIVA06G15390,
ONIVA08G03020, ONIVA01G21670, ONIVA07G04810, ONIVA04G11170, ONIVA12G15120, ONIVA01G46270, ONIVA02G19970, ONIVA05G03440, ONIVA12G15670, ONIVA04G20760, ONIVA04G11210, ONIVA10G09860, ONIVA11G11790, ONIVA08G01360, ONIVA11G14450, ONIVA12G11570, ONIVA12G00990, ONIVA12G16800, ONIVA08G20240, ONIVA11G00470, ONIVA08G21430, ONIVA06G02880, ONIVA08G23210, ONIVA01G32040, ONIVA08G18030,
ONIVA01G45950, ONIVA07G09180, ONIVA09G10610, ONIVA04G09580, ONIVA11G13000, ONIVA12G08220, ONIVA10G19220, ONIVA07G15610, ONIVA09G03140, ONIVA03G10330, ONIVA01G07550, ONIVA10G02230, ONIVA04G20250, ONIVA05G15910, ONIVA02G33970, ONIVA03G12770, ONIVA08G04010, ONIVA11G09620, ONIVA07G15860, ONIVA05G09750, ONIVA04G18030, ONIVA09G13730, ONIVA05G07860, ONIVA03G11640, ONIVA11G14680,
ONIVA11G14760, ONIVA06G07810, ONIVA05G19170, ONIVA12G17500, ONIVA01G03140, ONIVA07G03190, ONIVA09G04910, ONIVA03G30740, ONIVA09G07870, ONIVA10G13000, ONIVA07G13960, ONIVA07G18230, ONIVA06G08530, ONIVA10G10070, ONIVA01G14340, ONIVA10G07540, ONIVA08G02550, ONIVA08G25260, ONIVA02G28120, ONIVA08G20880, ONIVA01G15000, ONIVA03G25060, ONIVA04G22670, ONIVA10G08390, ONIVA10G20740,
ONIVA11G00270, ONIVA06G27670, ONIVA05G09560, ONIVA07G20310, ONIVA03G11710, ONIVA06G08900, ONIVA03G40600, ONIVA07G23020, ONIVA11G03700, ONIVA06G16630, ONIVA06G03460, ONIVA03G17630, ONIVA05G14510, ONIVA08G02140, ONIVA10G22130, ONIVA01G31900, ONIVA01G25570, ONIVA07G11160, ONIVA07G10390, ONIVA05G13070, ONIVA06G18750, ONIVA07G25620, ONIVA04G21400, ONIVA07G09330, ONIVA01G31840,
ONIVA04G13720, ONIVA01G01170, ONIVA03G10310, ONIVA03G40550, ONIVA07G19370, ONIVA08G14960, ONIVA01G02460, ONIVA03G19080, ONIVA02G27250, ONIVA07G10590, ONIVA07G05400, ONIVA02G35150, ONIVA04G15440, EPlONIG00000000051, ONIVA03G05270, ONIVA01G08920, ONIVA09G14040, ONIVA05G26300, ONIVA07G09570, ONIVA06G02870, ONIVA12G12600, ONIVA10G00970, ONIVA10G21920, ONIVA07G03340, ONIVA05G03430,
ONIVA05G26150, ONIVA10G01980, ONIVA06G19000, ONIVA01G14220, ONIVA02G10170, ONIVA11G05610, ONIVA01G04290, ONIVA03G30980, ONIVA05G07780, ONIVA01G00190, ONIVA06G28000, ONIVA03G39020, ONIVA08G21500, ONIVA03G09750, ONIVA01G42710, EPlONIG00000000777, ONIVA04G28260, ONIVA02G06610, ONIVA05G22340, ONIVA04G05360, EPlONIG00000000227, ONIVA04G09330, ONIVA03G42760, ONIVA10G18880, ONIVA04G23780,
ONIVA04G18300, ONIVA08G06810, ONIVA12G03660, ONIVA04G17500, ONIVA11G13460, ONIVA08G23320, EPlONIG00000000769, ONIVA08G17940, ONIVA10G11010, ONIVA03G27990, ONIVA08G19470, ONIVA05G27230, ONIVA05G14960, ONIVA05G15470, EPlONIG00000001430, ONIVA04G14790, ONIVA01G07580, ONIVA01G21680, ONIVA11G15080, ONIVA07G16070, EPlONIG00000001072, ONIVA12G10780, ONIVA01G01680, ONIVA03G17690, ONIVA01G11280,
ONIVA12G00240, ONIVA02G38550, ONIVA09G10170, ONIVA01G12830, ONIVA10G01970, EPlONIG00000001371, ONIVA02G30820, ONIVA05G10720, ONIVA11G10580, ONIVA02G25940, ONIVA07G11180, ONIVA07G19900, ONIVA10G19630, ONIVA01G48600, ONIVA12G15000, ONIVA01G11540, ONIVA07G16760, ONIVA05G14350, EPlONIG00000000936, ONIVA11G08760, ONIVA01G51190, ONIVA01G03920, ONIVA02G05510, ONIVA11G22200, ONIVA03G27270,
EPlONIG00000000257, ONIVA04G20940, ONIVA01G09170, ONIVA04G23930, ONIVA12G06460, ONIVA07G19880, EPlONIG00000001390, ONIVA12G18140, EPlONIG00000001431, ONIVA01G42060, ONIVA03G24070, ONIVA05G26580, ONIVA06G01670, ONIVA01G38520, ONIVA01G24120, ONIVA07G20980, ONIVA12G02380, ONIVA02G18060, ONIVA02G10940, ONIVA07G09380, ONIVA11G04260, ONIVA01G30580, ONIVA12G06040, ONIVA03G11820, ONIVA12G00200,
ONIVA06G28420, EPlONIG00000001612, ONIVA01G12140, ONIVA05G01260, ONIVA01G19980, ONIVA08G03760, ONIVA09G11810, ONIVA07G04480, ONIVA03G07940, ONIVA03G21040, ONIVA12G15760, ONIVA11G00160, ONIVA02G30980, ONIVA02G23770, ONIVA05G21150, ONIVA04G16730, ONIVA04G16780, ONIVA12G15420, EPlONIG00000000804, ONIVA04G20920, ONIVA08G12900, ONIVA05G23550, ONIVA01G08730, ONIVA07G02430, ONIVA04G20190,
ONIVA04G04580, ONIVA02G16010, ONIVA10G05210, ONIVA02G03050, ONIVA01G18030, ONIVA04G03770, ONIVA06G07800, ONIVA10G00180, EPlONIG00000000241, ONIVA06G21400, ONIVA01G36570, ONIVA04G05400, ONIVA04G19720, ONIVA07G26040, ONIVA01G17470, EPlONIG00000001559, ONIVA03G10300, ONIVA02G17350, ONIVA10G20950, ONIVA01G28440, ONIVA05G24390, ONIVA02G36390, ONIVA03G17070, ONIVA01G32910, ONIVA08G18780,
ONIVA02G37190, ONIVA02G37790, ONIVA01G51180, ONIVA05G07350, ONIVA03G21590, ONIVA03G07040, ONIVA02G21100, ONIVA08G02640, EPlONIG00000000990, ONIVA08G06440, ONIVA01G24930, EPlONIG00000000695, ONIVA07G03560, EPlONIG00000001658, ONIVA04G08950, ONIVA01G05940, ONIVA07G20740, ONIVA09G13660, ONIVA01G10850, ONIVA03G18020, ONIVA03G27080, EPlONIG00000001641, ONIVA07G24340, ONIVA03G33130, ONIVA12G11980,
ONIVA12G18510, ONIVA01G28320, ONIVA04G28480, ONIVA06G15180, ONIVA11G12340, ONIVA12G00280, ONIVA02G28760, ONIVA09G12420, ONIVA11G15920, ONIVA05G17070, ONIVA02G39470, ONIVA01G03880, ONIVA01G43490, ONIVA07G06710, ONIVA01G43170, ONIVA04G26570, ONIVA04G22590, ONIVA04G28310, ONIVA01G32880, ONIVA10G05570, ONIVA03G00450, ONIVA08G24340, ONIVA03G36240, ONIVA05G26460, ONIVA09G20350,
ONIVA10G21710, ONIVA03G40460, ONIVA03G30630, EPlONIG00000000737, ONIVA02G30830, ONIVA02G24250, ONIVA02G34100, ONIVA06G07040, ONIVA04G07970, ONIVA05G27830, ONIVA01G40310, ONIVA05G15410, ONIVA12G06470, ONIVA05G13620, ONIVA03G40430, ONIVA07G01590, ONIVA08G18270, ONIVA07G06540, ONIVA03G20050, ONIVA06G09080, ONIVA02G16220, ONIVA06G10310, ONIVA05G04800, ONIVA06G28220, EPlONIG00000000825,
ONIVA12G05700, ONIVA02G29410, ONIVA07G13650, ONIVA05G29630, ONIVA08G19740, ONIVA04G10470, ONIVA03G25230, ONIVA09G02600, ONIVA10G08460, ONIVA04G21320, ONIVA01G35060, ONIVA01G48440, ONIVA07G26100, ONIVA01G42040, EPlONIG00000000985, ONIVA08G18730, ONIVA11G05360, ONIVA03G20710, ONIVA06G26820, ONIVA07G12590, ONIVA07G24240, ONIVA05G01330, ONIVA03G02440, ONIVA05G19720, ONIVA01G11010,
ONIVA10G00900, ONIVA04G00040, ONIVA01G17980, ONIVA06G19680, ONIVA10G20570, ONIVA11G02970, ONIVA03G05320, ONIVA02G22930, ONIVA12G15010, ONIVA06G11040, ONIVA10G20410, ONIVA02G40370, ONIVA02G02930, ONIVA06G26210, ONIVA08G23690, ONIVA10G01230, ONIVA09G12520, ONIVA07G12570, ONIVA08G25310, ONIVA07G23170, ONIVA11G17460, ONIVA05G24730, ONIVA12G07960, ONIVA03G01890, ONIVA07G24890,
ONIVA09G04760, EPlONIG00000001026, ONIVA05G01950, ONIVA05G08330, ONIVA10G07330, ONIVA02G28880, ONIVA01G21660, ONIVA04G21980, ONIVA01G09820, ONIVA09G11930, ONIVA05G27050, ONIVA05G04720, ONIVA12G09480, ONIVA05G26340, ONIVA12G03150, EPlONIG00000000193, ONIVA03G25220, ONIVA03G14590, ONIVA01G41860, ONIVA08G25510, ONIVA01G49140, ONIVA07G15430, ONIVA09G00360, ONIVA01G39140, ONIVA08G05800,
ONIVA05G18100, ONIVA03G37740, ONIVA06G12250, ONIVA06G28480, ONIVA05G04120, ONIVA08G17400, ONIVA08G07200, ONIVA09G09270, ONIVA01G16080, ONIVA06G15870, ONIVA10G21800, ONIVA05G25260, ONIVA07G03010, ONIVA07G18550, ONIVA09G19680, ONIVA08G23110, ONIVA09G14310, ONIVA07G08560, ONIVA07G11950, ONIVA12G10420, ONIVA06G21500, ONIVA03G16980, ONIVA04G21720, ONIVA04G08890, ONIVA11G10630,
ONIVA01G18450, ONIVA04G06360, ONIVA02G17850, ONIVA11G18570, ONIVA01G32660, ONIVA11G20470, ONIVA01G05380, ONIVA07G20250, ONIVA04G24030, ONIVA02G19270, ONIVA05G01390, ONIVA02G12690, ONIVA10G13070, ONIVA02G31420, ONIVA11G16060, ONIVA10G18150, ONIVA06G13270, ONIVA07G05410, ONIVA10G19640, ONIVA03G43580, ONIVA05G26810, ONIVA11G20690, ONIVA03G33240, ONIVA10G11600, ONIVA10G21720,
ONIVA01G21440, ONIVA11G03880, EPlONIG00000001257, ONIVA04G27550, EPlONIG00000000847, ONIVA07G22930, ONIVA02G26920, ONIVA06G12800, ONIVA05G07440, ONIVA12G01380, ONIVA01G00590, EPlONIG00000000406, ONIVA02G20700, ONIVA05G30130, ONIVA01G41360, ONIVA11G19130, ONIVA01G18000, ONIVA10G16320, ONIVA06G22500, ONIVA12G11250, ONIVA08G16310, ONIVA02G40010, ONIVA06G04170, ONIVA01G09410, ONIVA11G00700,
ONIVA03G00980, ONIVA03G27300, ONIVA07G07830, ONIVA10G05550, ONIVA08G10660, ONIVA03G01040, ONIVA02G01550, ONIVA01G14140, ONIVA04G17080, ONIVA07G10680, ONIVA08G22230, ONIVA05G03720, ONIVA06G02360, ONIVA03G15750, ONIVA08G02510, ONIVA12G12720, ONIVA12G14670, ONIVA01G35090, ONIVA05G30270, ONIVA08G02870, ONIVA02G38080, ONIVA04G26750, ONIVA10G19860, ONIVA10G20550, ONIVA02G15850,
ONIVA03G04110, ONIVA01G48470, ONIVA01G06980, ONIVA01G26500, ONIVA01G44070, ONIVA01G00260, ONIVA03G29570, ONIVA04G15780, ONIVA05G20790, ONIVA03G38380, EPlONIG00000000537, ONIVA11G17850, ONIVA03G34070, ONIVA08G10210, ONIVA01G24310, ONIVA10G10750, ONIVA06G15410, ONIVA12G11490, ONIVA02G26020, ONIVA09G08630, EPlONIG00000000785, ONIVA02G22400, ONIVA06G21760, ONIVA09G19110, ONIVA12G08120,
ONIVA05G22760, ONIVA06G09190, ONIVA03G25990, ONIVA01G01600, ONIVA08G15830, ONIVA06G00070, ONIVA12G09910, ONIVA09G11800, ONIVA08G12180, ONIVA04G17560, ONIVA09G04430, ONIVA05G04910, ONIVA06G03010, ONIVA07G22020, ONIVA01G24110, ONIVA03G22090, ONIVA02G39770, ONIVA11G01690, ONIVA03G28550, ONIVA01G40980, ONIVA06G27450, ONIVA07G26470, ONIVA01G24070, ONIVA04G11190, ONIVA09G18670,
ONIVA08G23860, ONIVA08G15630, ONIVA10G06930, ONIVA03G30060, ONIVA02G37430, ONIVA02G31960, ONIVA03G43340, ONIVA09G02530, ONIVA01G25980, ONIVA10G01820, ONIVA01G11210, ONIVA07G05010, ONIVA12G14330, ONIVA01G45940, ONIVA08G11430, ONIVA07G00910, ONIVA07G06690, ONIVA09G19360, ONIVA04G26100, ONIVA06G22280, ONIVA12G15060, ONIVA09G14440, ONIVA03G27310, ONIVA02G04410, ONIVA04G18320,
ONIVA08G16360, ONIVA04G18210, ONIVA01G47720, EPlONIG00000000259, ONIVA09G15370, ONIVA02G16100, ONIVA02G14890, ONIVA04G21590, ONIVA06G09740, ONIVA04G28020, ONIVA11G04720, ONIVA05G06640, ONIVA02G12590, ONIVA02G13120, ONIVA02G08240, ONIVA04G10800, ONIVA09G14890, ONIVA12G04430, ONIVA12G12770, ONIVA01G36560, EPlONIG00000001617, ONIVA03G11370, ONIVA03G27680, ONIVA09G15090, ONIVA01G31210,
ONIVA02G03830, ONIVA03G18650, ONIVA06G07970, ONIVA10G05810, ONIVA07G10080, ONIVA04G25470, ONIVA12G17320, ONIVA07G06150, ONIVA04G21610, ONIVA11G15690, ONIVA02G21690, ONIVA05G22850, ONIVA03G29560, ONIVA07G19410, ONIVA04G15690, ONIVA04G07030, ONIVA04G08880, ONIVA01G46550, ONIVA08G14970, EPlONIG00000001237, ONIVA06G14740, ONIVA01G27070, ONIVA01G45090, ONIVA06G18320, ONIVA02G36170,
EPlONIG00000001428, ONIVA01G20020, ONIVA10G07040, ONIVA02G08110, ONIVA11G21380, ONIVA07G02210, ONIVA03G40580, ONIVA09G07470, ONIVA04G08450, ONIVA08G08840, ONIVA05G02870, ONIVA01G11050, ONIVA01G51760, EPlONIG00000001294, ONIVA09G11600, ONIVA08G25100, ONIVA07G08140, EPlONIG00000001391, ONIVA01G30760, ONIVA05G20910, ONIVA10G12480, ONIVA10G11440, ONIVA04G15600, ONIVA01G11550, EPlONIG00000000116,
ONIVA05G13330, ONIVA03G20250, ONIVA04G00950, ONIVA01G05230, ONIVA03G12570, ONIVA02G30010, ONIVA08G01680, ONIVA07G03220, ONIVA07G01400, ONIVA03G05440, ONIVA03G41690, ONIVA09G11650, ONIVA10G20840, ONIVA02G16720, ONIVA11G00750, ONIVA07G17160, ONIVA04G25250, ONIVA05G11010, ONIVA04G28530, ONIVA08G14730, ONIVA12G00830, ONIVA08G14990, ONIVA10G07970, ONIVA01G42720, ONIVA05G06420,
ONIVA09G10860, ONIVA08G09530, EPlONIG00000000610, ONIVA07G19030, ONIVA02G31390, ONIVA01G44000, ONIVA07G19070, ONIVA06G20080, ONIVA06G14980, ONIVA06G17410, EPlONIG00000000049, ONIVA01G41070, ONIVA03G37680, ONIVA12G17830, ONIVA08G20840, ONIVA05G28530, ONIVA07G11130, ONIVA06G31410, ONIVA07G04610, ONIVA03G10980, ONIVA05G24280, ONIVA07G06790, ONIVA01G45730, ONIVA10G21940, ONIVA04G07150,
ONIVA07G03050, ONIVA08G09490, ONIVA11G03470, ONIVA05G25460, EPlONIG00000000982, ONIVA08G19500, ONIVA11G18820, ONIVA03G03920, ONIVA02G21340, ONIVA10G07270, ONIVA07G12480, ONIVA01G36970, ONIVA09G07010, ONIVA12G11410, ONIVA10G08230, ONIVA03G20930, EPlONIG00000000858, ONIVA04G21990, ONIVA02G11590, ONIVA09G06500, ONIVA11G04980, ONIVA04G15270, ONIVA03G18560, ONIVA01G38200, ONIVA07G24020,
ONIVA02G04430, ONIVA01G30070, ONIVA11G01610, ONIVA09G01750, ONIVA12G12090, ONIVA03G33830, ONIVA06G22320, ONIVA04G06680, ONIVA02G11770, ONIVA02G33020, ONIVA03G40930, ONIVA03G12460, ONIVA07G06550, ONIVA05G03990, ONIVA11G19120, ONIVA03G02810, ONIVA04G09820, ONIVA05G02710, ONIVA11G15330, ONIVA01G43300, ONIVA08G25840, ONIVA06G07170, ONIVA04G12760, ONIVA01G44820, ONIVA01G14100,
ONIVA04G15610, ONIVA02G34090, ONIVA05G07980, ONIVA02G18100, ONIVA02G31310, ONIVA08G23030, ONIVA02G06890, EPlONIG00000000790, ONIVA01G46350, ONIVA06G23960, ONIVA08G17480, ONIVA10G02580, ONIVA12G07670, ONIVA11G03280, EPlONIG00000001063, ONIVA03G32480, ONIVA03G38320, ONIVA04G10810, ONIVA08G20520, ONIVA03G07880, ONIVA07G09370, EPlONIG00000000822, ONIVA06G02760, ONIVA02G02620, ONIVA09G20140,
ONIVA03G36180, ONIVA12G17360, ONIVA01G44660, ONIVA03G03930, ONIVA11G10620, ONIVA03G41720, ONIVA08G07010, ONIVA03G43900, ONIVA07G08820, EPlONIG00000001538, ONIVA09G17220, ONIVA01G24610, ONIVA05G24740, ONIVA09G00710, ONIVA08G03000, ONIVA04G06190, ONIVA04G16910, ONIVA09G17580, ONIVA01G32530, ONIVA09G00590, ONIVA03G28520, ONIVA07G09880, ONIVA08G16370, EPlONIG00000000126, ONIVA11G03150,
ONIVA11G00610, ONIVA02G37660, ONIVA11G05990, ONIVA08G07880, ONIVA09G09520, ONIVA08G13720, ONIVA04G10640, ONIVA09G05840, ONIVA02G01220, ONIVA01G20840, ONIVA05G28690, ONIVA08G09110, ONIVA06G12630, ONIVA08G12820, ONIVA05G20320, ONIVA08G06100, ONIVA11G03980, ONIVA06G15640, ONIVA07G06050, ONIVA07G19000, ONIVA11G08210, ONIVA08G01540, ONIVA05G01500, ONIVA03G35080
